Fatty Acid Metabolism in Vibrio natriegens NBRC 15636 = ATCC 14048 = DSM 759
Subsystem of modelc (27410/27410-group-assigment-12), a genome-scale metabolic model of Vibrio natriegens NBRC 15636 = ATCC 14048 = DSM 759. It holds 8 reactions and 5 genes.
The model file names no subsystems; reactions are grouped by the subsystem or pathway that their identifiers have in BiGG, VMH, KEGG or MetaCyc, so a group may be only a fragment of its pathway.

1. Palmitoyl CoA desaturase  n C160CoA   n C161CoA (DESAT16), EC 1.14.19.1
   H+ + NADPH + O2 + Palmitoyl-CoA (n-C16:0CoA) -> 2 H2O + Hexadecenoyl-CoA (n-C16:1CoA) + NADP+  (cytosol)
   Genes: WP_020334756.1

2. Stearoyl CoA desaturase  n C180CoA   n C181CoA (DESAT18), EC 1.14.19.1
   H+ + NADPH + O2 + Stearoyl-CoA (n-C18:0CoA) -> 2 H2O + NADP+ + Octadecenoyl-CoA (n-C18:1CoA)  (cytosol)
   Genes: WP_020334756.1

3. Fatty acid oxidation (tetradecanoate) (FAO1)
   ATP + 7 CoA + 6 FAD + 6 H2O + 6 NAD+ + Tetradecanoate (n-C14:0) -> 7 Acetyl-CoA + AMP + 6 FADH2 + 6 H+ + 6 NADH + Diphosphate  (cytosol)
   Genes: WP_014230439.1 and WP_020333587.1 and WP_020335125.1 and WP_020336111.1

4. PLIPA1E160, EC 3.1.1.32
   H2O + Phosphatidylethanolamine (dihexadecanoyl, n-C16:0) -> 2-Acyl-sn-glycero-3-phosphoethanolamine (n-C16:0) + H+ + Hexadecanoate (n-C16:0)  (cytosol)

5. Fatty acid oxidation (n-C16:0) (FAO2)
   ATP + 8 CoA + 7 FAD + 7 H2O + Hexadecanoate (n-C16:0) + 7 NAD+ -> 8 Acetyl-CoA + AMP + 7 FADH2 + 7 H+ + 7 NADH + Diphosphate  (cytosol)
   Genes: WP_014230439.1 and WP_020333587.1 and WP_020335125.1 and WP_020336111.1

6. PLIPA1E180, EC 3.1.1.32
   H2O + Phosphatidylethanolamine (dioctadecanoyl, n-C18:0) -> 2-Acyl-sn-glycero-3-phosphoethanolamine (n-C18:0) + H+ + Octadecanoate (n-C18:0)  (cytosol)

7. Fatty acid oxidation (octadecanoate) (FAO3)
   ATP + 9 CoA + 8 FAD + 8 H2O + 8 NAD+ + Octadecanoate (n-C18:0) -> 9 Acetyl-CoA + AMP + 8 FADH2 + 8 H+ + 8 NADH + Diphosphate  (cytosol)
   Genes: WP_014230439.1 and WP_020333587.1 and WP_020335125.1 and WP_020336111.1

8. FAS200
   3 H+ + Malonyl-CoA + 2 NADPH + Octadecanoate (n-C18:0) -> CO2 + CoA + H2O + 2 NADP+ + Arachidic acid  (cytosol)

Genes: WP_020334756.1, WP_014230439.1, WP_020333587.1, WP_020335125.1, WP_020336111.1